# Folate transport and metabolism - Alicyclobacillus dauci
KEGG pathway adau04981
Organism: Alicyclobacillus dauci (Prokaryotes > Bacteria > Bacilli > Alicyclobacillus)
Genes are placed on KEGG's reference pathway by orthology. The organism may not use every step.
Class: Organismal Systems > Digestive system

Genes:
NZD86_18195: dihydrofolate reductase [K00287; EC 1.5.1.3]
NZD86_22340: serine hydroxymethyltransferase [K00600; EC 2.1.2.1]
metH (NZD86_13385): methionine synthase [K00548; EC 2.1.1.13]
